Oryza sativa japonica: enzymatic reactions outside pathways, EC 1.14 (part 2 of 2)

Source: OryzaCyc

Reactions (part 2 of 2):
- pheophorbide a + dioxygen + 2 Reduced-ferredoxins + 2 H+ => red chlorophyll catabolite + 2 Oxidized-ferredoxins (EC 1.14.15.17; RXN-7740)
   enzyme: pheophorbide a oxygenase, encoded by Os03g0654500, Os03g0430000, Os03g0146400, Os02g0792800
- ferulate + Red-NADPH-Hemoprotein-Reductases + dioxygen => 5-hydroxyferulate + H2O + Ox-NADPH-Hemoprotein-Reductases (EC 1.14.14; RXN-1121)
   enzyme: enzyme, encoded by Os03g0112900, Os10g0512400, Os06g0349700, Os04g0539300
- protoheme + 3 dioxygen + 3 Red-NADPH-Hemoprotein-Reductases + 2 H+ => (Z,Z)-biliverdin-IX α + Fe2+ + carbon monoxide + 3 Ox-NADPH-Hemoprotein-Reductases + 3 H2O (EC 1.14.14.18; HEME-OXYGENASE-DECYCLIZING-RXN)
   enzyme: heme oxygenase (biliverdin-producing), encoded by Os03g0395000, Os06g0603000
- geraniol + dioxygen + Red-NADPH-Hemoprotein-Reductases => (6E)-8-hydroxygeraniol + Ox-NADPH-Hemoprotein-Reductases + H2O (EC 1.14.14.83; RXN-8197)
   enzyme: geraniol 8-hydroxylase, encoded by Os08g0226300, Os10g0171500, Os10g0164500, Os10g0166600, Os10g0167250, Os03g0248300, Os03g0248200, Os02g0500700, Os10g0167200, Os02g0502300, Os08g0226166, Os10g0165300, Os10g0171300
- thebaine + 2-oxoglutarate + dioxygen => neopinone + formaldehyde + succinate + CO2 (EC 1.14.11.31; RXN-8147)
   enzyme: thebaine 6-O-demethylase, encoded by Os01g0744200, Os06g0178700
- (22R,23R)-22,23-dihydroxycampesterol + dioxygen + Red-NADPH-Hemoprotein-Reductases => (22R,23R)-22,23-dihydroxy-campest-4-en-3-one + H2O + Ox-NADPH-Hemoprotein-Reductases (EC 1.14.19.79; RXN-11533)
   enzyme: 3beta,22alpha-dihydroxysteroid 3-dehydrogenase, encoded by Os11g0143200, Os12g0139300
- H+ + 2,6-dihydroxypyridine + dioxygen + NADH => H2O + NAD+ + 2,3,6-trihydroxypyridine (EC 1.14.13.10; 1.14.13.10-RXN)
   enzyme: 2,6-dihydroxypyridine 3-monooxygenase, encoded by Os06g0597600
- a long-chain fatty acid + dioxygen + Red-NADPH-Hemoprotein-Reductases => an ω-hydroxy long-chain fatty acid + Ox-NADPH-Hemoprotein-Reductases + H2O (EC 1.14.14.80; RXN-16394)
   enzyme: long-chain fatty acid omega-monooxygenase, encoded by Os12g0150200, Os01g0854800, Os03g0168600, Os02g0666500, Os05g0445100, Os11g0151400, Os01g0858350, Os06g0146700, Os10g0513900, Os04g0560100
- a jasmonoyl-L-amino acid + Red-NADPH-Hemoprotein-Reductases + dioxygen => a 12-hydroxyjasmonoyl-L-amino acid + Ox-NADPH-Hemoprotein-Reductases + H2O (EC 1.14.14.48; RXN-18489)
   enzyme: jasmonoyl-L-amino acid 12-hydroxylase, encoded by Os11g0483000, Os12g0443000
- coniferyl alcohol + Red-NADPH-Hemoprotein-Reductases + dioxygen => 5-hydroxy-coniferyl-alcohol + H2O + Ox-NADPH-Hemoprotein-Reductases (EC 1.14.14; RXN-1144)
   enzyme: enzyme, encoded by Os03g0112900, Os10g0512400, Os06g0349700, Os04g0539300
- 4α,5β-5,20-epoxytax-11-ene-4-ol + Red-NADPH-Hemoprotein-Reductases + dioxygen => 4α,5β-5,20-epoxytax-11-ene-4,9-diol + Ox-NADPH-Hemoprotein-Reductases + H2O (EC 1.14.14.185; RXN-24303)
   enzyme: taxane 9alpha-hydroxylase, encoded by Os07g0518500
- 2 H+ + salicylate + dioxygen + NADH => catechol + CO2 + H2O + NAD+ (EC 1.14.13.1; SALICYLATE-1-MONOOXYGENASE-RXN)
   enzyme: salicylate 1-monooxygenase, encoded by Os03g0154000, Os03g0154100, Os03g0153500, Os03g0155000, Os07g0491900, Os03g0153900, Os03g0153100, Os04g0423100
- an ω-(methylsulfanyl)-alkyl-glucosinolate + dioxygen + NADPH + H+ => an ω-(methylsulfinyl)alkyl-glucosinolate + H2O + NADP+ (EC 1.14.13.237; RXN-18213)
   enzyme: aliphatic glucosinolate S-oxygenase, encoded by Os10g0553800, Os07g0111700
- a [histone H3] N6,N6-dimethyl-L-lysine-9 + 2-oxoglutarate + dioxygen => a [histone H3]-L-lysine-9 + formaldehyde + succinate + CO2 (EC 1.14.11.65; RXN-20641)
   enzyme: [histone H3]-dimethyl-L-lysine(9) demethylase, encoded by Os03g0430400, Os02g0828900, Os02g0109501, Os02g0109400, Os09g0393200
- taxa-4(20),11-dien-5-α-yl acetate + dioxygen + Red-NADPH-Hemoprotein-Reductases => 10β-hydroxytaxa-4(20),11-dien-5α-yl acetate + H2O + Ox-NADPH-Hemoprotein-Reductases (EC 1.14.14.105; 1.14.13.76-RXN)
   enzyme: taxane 10beta-hydroxylase, encoded by Os07g0517900
- (E)-phenylacetaldehyde oxime + dioxygen + Red-NADPH-Hemoprotein-Reductases => (R)-mandelonitrile + H2O + Ox-NADPH-Hemoprotein-Reductases (EC 1.14.14.44; RXN-18096)
   enzyme: phenylacetaldehyde oxime monooxygenase, encoded by Os06g0267400
- cholesterol + Red-NADPH-Hemoprotein-Reductases + dioxygen => (22R)-22-hydroxycholesterol + Ox-NADPH-Hemoprotein-Reductases + H2O (EC 1.14.14; RXN18C3-235)
   enzyme: enzyme, encoded by Os01g0628000, Os01g0627900, Os05g0405600, Os07g0418500
- phenylacetonitrile + dioxygen + Red-NADPH-Hemoprotein-Reductases => (R)-mandelonitrile + H2O + Ox-NADPH-Hemoprotein-Reductases (EC 1.14.14.77; RXN-18098)
   enzyme: phenylacetonitrile alpha-monooxygenase, encoded by Os06g0267400
- β-carotene + 2 Donor-H2 + 2 dioxygen => echinenone + 2 Acceptor + 3 H2O (EC 1.14.99.63; RXN-8184)
   enzyme: beta-carotene 4-ketolase, encoded by Os12g0631800
- glucoberteroin + dioxygen + NADPH + H+ => glucoalyssin + H2O + NADP+ (EC 1.14.13.237; RXNQT-4335)
   enzyme: aliphatic glucosinolate S-oxygenase, encoded by Os10g0553800
- glucoiberverin + dioxygen + NADPH + H+ => glucoiberin + NADP+ + H2O (EC 1.14.13.237; RXN-2221)
   enzyme: aliphatic glucosinolate S-oxygenase, encoded by Os10g0553800
- a (2R,3R)-dihydroflavonol + 2-oxoglutarate + dioxygen <=> a flavonol + succinate + CO2 + H2O (EC 1.14.20.6; RXN-17679)
   enzyme: flavonol synthase, encoded by Os06g0176300, Os06g0176500, Os06g0177600, Os06g0177700, Os09g0245500, Os02g0717500, Os02g0767300, Os01g0188100
- thymine + 2-oxoglutarate + dioxygen => 5-hydroxymethyluracil + succinate + CO2 (EC 1.14.11.6; THYMINE-DIOXYGENASE-RXN)
   enzyme: thymine dioxygenase, encoded by Os10g0522900, Os10g0523100
- octane + dioxygen + 2 Reduced-Rubredoxins + 2 H+ => octan-1-ol + H2O + 2 Oxidized-Rubredoxins (EC 1.14.15.3; ALKANE-1-MONOOXYGENASE-RXN)
   enzyme: alkane 1-monooxygenase, encoded by Os08g0263000, Os02g0596300, Os08g0264700, Os06g0146700, Os10g0486100
- an N6-methyladenine in DNA + 2-oxoglutarate + dioxygen => an adenine in DNA + formaldehyde + succinate + CO2 (EC 1.14.11.51; RXN-17812)
   enzyme: DNA N(6)-methyladenine demethylase, encoded by Os03g0816500, Os11g0488500
- (22R)-22-hydroxycholesterol + dioxygen + Red-NADPH-Hemoprotein-Reductases => (22R)-22,26-dihydroxycholesterol + H2O + Ox-NADPH-Hemoprotein-Reductases (EC 1.14.14; RXN18C3-3)
   enzyme: enzyme, encoded by Os01g0804400, Os01g0803900, Os01g0804900, Os05g0382500, Os03g0223100, Os01g0951500, Os12g0134900
- 11-oxo-β-amyrin + 3 Red-NADPH-Hemoprotein-Reductases + 3 dioxygen => glycyrrhetinate + 3 Ox-NADPH-Hemoprotein-Reductases + 4 H2O + H+ (EC 1.14.14.115; RXN-13506)
   enzyme: 11-oxo-beta-amyrin 30-oxidase, encoded by Os01g0728350, Os01g0627500, Os01g0728300, Os01g0602400, Os07g0419000, Os01g0627800, Os05g0372300
- 6-deoxocastasterone + dioxygen + Red-NADPH-Hemoprotein-Reductases => castasterone + H2O + Ox-NADPH-Hemoprotein-Reductases (EC 1.14.14.179; RXN-22828)
   enzyme: brassinosteroid 6-oxygenase, encoded by Os03g0602300
- β-amyrin + Red-NADPH-Hemoprotein-Reductases + dioxygen => oleanolate + Ox-NADPH-Hemoprotein-Reductases + H2O + H+ (EC 1.14.14.126; RXN-13509)
   enzyme: beta-amyrin 28-monooxygenase, encoded by Os07g0519100, Os07g0520100, Os07g0519600, Os07g0491800, Os07g0519300, Os09g0380300, Os07g0518500
- (R)-2-hydroxyhexadecanoate + dioxygen => pentadecanoate + CO2 + H2O (EC 1.14.18.12; RXN-20650)
   enzyme: 2-hydroxy fatty acid dioxygenase, encoded by Os02g0578800, Os08g0433600, Os10g0407200
- (S)-β-macrocarpene + Red-NADPH-Hemoprotein-Reductases + dioxygen => zealexin A1 + Ox-NADPH-Hemoprotein-Reductases + H2O + H+ (EC 1.14.14.160; RXN-19639)
   enzyme: zealexin A1 synthase, encoded by Os02g0278400
- (+)-pulegone + Red-NADPH-Hemoprotein-Reductases + dioxygen => (+)-menthofuran + Ox-NADPH-Hemoprotein-Reductases + H2O (EC 1.14.14.143; 1.14.13.104-RXN)
   enzyme: (+)-menthofuran synthase, encoded by Os01g0227800
- 11α,30-dihydroxy-β-amyrin + Red-NADPH-Hemoprotein-Reductases + dioxygen => 30-hydroxy-11-oxo-β-amyrin + Ox-NADPH-Hemoprotein-Reductases + 2 H2O (EC 1.14.19; RXN-13491)
   enzyme: enzyme, encoded by Os01g0728350, Os01g0627500, Os01g0728300, Os05g0372300
- (E)-(indol-3-yl)acetaldehyde oxime + dioxygen + Red-NADPH-Hemoprotein-Reductases => dehydro(indole-3-yl)acetonitrile + H2O + Ox-NADPH-Hemoprotein-Reductases (EC 1.14.14; RXN-19835)
   enzyme: enzyme, encoded by Os01g0227700
- 11-hydroxyferruginol + Red-NADPH-Hemoprotein-Reductases + dioxygen => carnosate + Ox-NADPH-Hemoprotein-Reductases + H2O + H+ (EC 1.14.14.61; RXN-18881)
   enzyme: carnosic acid synthase, encoded by Os10g0144700
- a [histone H3] N6,N6,N6-trimethyl-L-lysine-4 + 3 2-oxoglutarate + 3 dioxygen => a [histone H3]-L-lysine-4 + 3 succinate + 3 formaldehyde + 3 CO2 (EC 1.14.11.67; RXN-20594)
   enzyme: [histone H3]-trimethyl-L-lysine(4) demethylase, encoded by Os05g0302300, Os03g0148800, Os03g0151400, Os03g0151300, Os05g0196500, Os06g0731600
- (2S)-liquiritigenin + Red-NADPH-Hemoprotein-Reductases + dioxygen => (2R,3S)-2,4',7-trihydroxyisoflavanone + Ox-NADPH-Hemoprotein-Reductases + H2O (EC 1.14.14.87; RXN-3283)
   enzyme: Cytochrome P450 93G2, encoded by CYP93G2 (Os06g0102100); evidence: PMID 20647377. Note: The P450 monoxygenase CYP93G2 was analyzed by recombinant enzyme assays and with transgenic arabidopsis and in a CYP93G2 T-DNA insertion mutant rice [PMID 20647377]. The expressed protein is closely related to Sorghum CYP93G3 with 69.7% sequence identity, has 518 amino acids with a signature sequences of a pro hinge region, an oxygen-binding pocket and a heme-binding motif of P450 enzymes.
- phytanoyl-CoA + 2-oxoglutarate + dioxygen => 2-hydroxyphytanoyl-CoA + succinate + CO2 (EC 1.14.11.18; 1.14.11.18-RXN)
   enzyme: phytanoyl-CoA dioxygenase, encoded by Os03g0708100, Os05g0473900
- a 1-oleoyl 2-acyl-[glycerolipid] + Reduced-ferredoxins + dioxygen + H+ <=> a 1-linoleoyl 2-acyl-[glycerolipid] + Oxidized-ferredoxins + H2O (EC 1.14.19.45; RXN-16386)
   enzyme: sn-1 oleoyl-lipid 12-desaturase, encoded by Os07g0416900
- 19-hydroxycucurbitadienol + Red-NADPH-Hemoprotein-Reductases + dioxygen => 19,25-dihydroxycucurbitadienol + Ox-NADPH-Hemoprotein-Reductases + H2O (EC 1.14.14; RXN-23683)
   enzyme: enzyme, encoded by Os12g0582666, Os12g0582000, Os04g0255600
- cathasterone + dioxygen + Red-NADPH-Hemoprotein-Reductases => teasterone + H2O + Ox-NADPH-Hemoprotein-Reductases (EC 1.14.14.147; RXN-716)
   enzyme: 22alpha-hydroxysteroid 23-monooxygenase, encoded by Os05g0200400, Os01g0197100
- a [histone H3] N6,N6,N6-trimethyl-L-lysine-27 + 2-oxoglutarate + dioxygen => a [histone H3] N6-methyl-L-lysine-27 + formaldehyde + succinate + CO2 (EC 1.14.11.68; RXN-20640)
   enzyme: [histone H3]-trimethyl-L-lysine(27) demethylase, encoded by Os09g0489200, Os09g0483600, Os01g0907400, Os12g0279100, Os08g0508500
- a [procollagen]-L-proline + 2-oxoglutarate + dioxygen => a [procollagen] trans 4-hyroxy-L-proline + succinate + CO2 (EC 1.14.11.2; 1.14.11.2-RXN)
   enzyme: procollagen-proline 4-dioxygenase, encoded by Os03g0761900, Os04g0346000, Os03g0803500, Os05g0489100, Os07g0194500, Os10g0497800, Os02g0827100, Os10g0413500, Os01g0174500, Os03g0166100, Os03g0166200
- a [histone H3]-N6,N6-dimethyl-L-lysine-4 + H2O + Acceptor => a [histone H3]-L-lysine-4 + formaldehyde + Donor-H2 (EC 1.14.99.66; RXN-20644)
   enzyme: [histone-H3]-N(6),N(6)-dimethyl-L-lysine(4) FAD-dependent demethylase, encoded by Os02g0755200, Os04g0560300, Os08g0143400, Os10g0532100
- S-allyl-L-cysteine + dioxygen + NADPH + H+ => alliin + H2O + NADP+ (EC 1.14.13; RXN-8905)
   enzyme: enzyme, encoded by Os10g0553800, Os01g0368000
- a flavanone + 2-oxoglutarate + dioxygen => a flavone + succinate + CO2 + H2O (EC 1.14.20.5; RXN-8000)
   enzyme: flavone synthase I, encoded by Os03g0618300, Os06g0162500
- a [procollagen]-L-lysine + dioxygen + 2-oxoglutarate => a [procollagen]-(5R)-5-hydroxy-L-lysine + CO2 + succinate (EC 1.14.11.4; PROCOLLAGEN-LYSINE-5-DIOXYGENASE-RXN)
   enzyme: procollagen-lysine 5-dioxygenase, encoded by Os03g0389900, Os01g0502400, Os11g0572800, Os01g0180900, Os01g0546900
- α-carotene + dioxygen + Red-NADPH-Hemoprotein-Reductases => α-cryptoxanthin + Ox-NADPH-Hemoprotein-Reductases + H2O (EC 1.14.14.158; RXN-12226)
   enzyme: carotene epsilon-hydroxylase, encoded by Os10g0546600, Os02g0817900, Os02g0173100
- chlorophyllide a2 + dioxygen + NADPH + H+ => chlorophyllide b2 + H2O + NADP+ (EC 1.14.13.122; RXN-21287)
   enzyme: chlorophyllide a oxygenase, encoded by Os10g0567400, Os10g0567100
- ent-kaur-16-en-19-oate + dioxygen + Red-NADPH-Hemoprotein-Reductases => gibberellin A12 + H2O + Ox-NADPH-Hemoprotein-Reductases + H+ (EC 1.14.14.107; RXN-13189)
   enzyme: ent-kaurenoic acid monooxygenase, encoded by Os11g0102100, Os12g0101600, Os10g0378100, Os10g0378000, Os06g0110000
- 2 L-arginine + 3 NADPH + H+ + 4 dioxygen => 2 L-citrulline + 2 nitric oxide + 3 NADP+ + 4 H2O (EC 1.14.13.39; NITRIC-OXIDE-SYNTHASE-RXN)
   enzyme: nitric-oxide synthase (NADPH), encoded by Os02g0104700
- (22R)-22,26-dihydroxycholesterol + dioxygen + Red-NADPH-Hemoprotein-Reductases => (22R)-22-hydroxycholesterol-26-al + H2O + Ox-NADPH-Hemoprotein-Reductases (EC 1.14.14; RXN-24031)
   enzyme: enzyme, encoded by Os01g0804400, Os01g0803900, Os01g0804900, Os05g0382500, Os03g0223100, Os01g0951500, Os12g0134900
- demethylsuberosin + dioxygen + Red-NADPH-Hemoprotein-Reductases => (+)-marmesin + Ox-NADPH-Hemoprotein-Reductases + H2O (EC 1.14.14.66; RXN-8383)
   enzyme: marmesin synthase, encoded by Os07g0603700, Os06g0294600, Os03g0248300, Os10g0351200, Os08g0226166
- a [glycerolipid]-palmitoleate + dioxygen + FERROCYTOCHROME-B5 + H+ => a [glycerolipid]-(9Z,12E)-hexadecadienoate + H2O + FERRICYTOCHROME-B5 (EC 1.14.19.34; RXN-16163)
   enzyme: acyl-lipid (9+3)-(E)-desaturase, encoded by Os02g0716500
- formononetin + Red-NADPH-Hemoprotein-Reductases + dioxygen => 2-hydroxyformononetin + Ox-NADPH-Hemoprotein-Reductases + H2O (EC 1.14.14.89; ISOFLAVONE-2-HYDROXYLASE-RXN)
   enzyme: 4'-methoxyisoflavone 2'-hydroxylase, encoded by Os02g0503900, Os03g0760200, Os03g0760500
- zeaxanthin + 4 Reduced-ferredoxins + 4 H+ + 2 dioxygen => violaxanthin + 4 Oxidized-ferredoxins + 2 H2O (EC 1.14.15.21; RXN-13193)
   enzyme: zeaxanthin epoxidase, encoded by Os12g0124000, Os08g0440100, Os04g0448900, Os11g0127800, Os02g0612900, Os04g0448950, Os04g0626400
- deacetoxyvindoline + 2-oxoglutarate + dioxygen => 17-O-deacetylvindoline + succinate + CO2 (EC 1.14.11.20; 1.14.11.20-RXN)
   enzyme: deacetoxyvindoline 4-hydroxylase, encoded by Os08g0392300
- (+)-taxifolin + dioxygen + NAD(P)H + H+ => 2,3-dihydrogossypetin + H2O + NAD(P)+ (EC 1.14.13.19; TAXIFOLIN-8-MONOOXYGENASE-RXN)
   enzyme: taxifolin 8-monooxygenase, encoded by Os02g0471300, Os02g0560700, Os02g0560300, Os02g0559900, Os02g0559500, Os02g0561100, Os02g0561500
- a (2S)-flavan-4-one + 2-oxoglutarate + dioxygen => a (2R,3R)-dihydroflavonol + succinate + CO2 (EC 1.14.11.9; 1.14.11.9-RXN)
   enzyme: flavanone 3-dioxygenase, encoded by Os09g0570800, Os04g0667200, Os06g0176300, Os04g0581000, Os06g0177600, Os10g0536400, Os04g0581100, Os02g0767300, Os08g0560000, Os08g0480200, Os08g0249900, Os04g0667400, Os03g0122300, Os04g0643500, Os04g0662600
- a 4-hydroxy-3-(all-trans-polyprenyl)benzoate + dioxygen + Reduced-ferredoxins + H+ => a 3,4-dihydroxy-5-(all-trans-polyprenyl)benzoate + H2O + Oxidized-ferredoxins (EC 1.14.15.45; RXN-24909)
   enzyme: 4-hydroxy-3-polyprenylbenzoate 5-hydroxylase, encoded by Os03g0839100
- a [histone H3] N6,N6,N6-trimethyl-L-lysine-9 + 2-oxoglutarate + dioxygen => a [histone H3] N6-methyl-L-lysine-9 + formaldehyde + succinate + CO2 (EC 1.14.11.66; RXN-20642)
   enzyme: [histone H3]-trimethyl-L-lysine(9) demethylase, encoded by Os02g0696700, Os10g0577600
- β-amyrin + Red-NADPH-Hemoprotein-Reductases + dioxygen => 16α-hydroxy-β-amyrin + Ox-NADPH-Hemoprotein-Reductases + H2O (EC 1.14.14.171; RXN-18956)
   enzyme: beta-amyrin 16alpha-hydroxylase, encoded by Os07g0482900, Os11g0289700, Os03g0658000, Os03g0658800, Os12g0286300, Os04g0570000, Os04g0570500, Os02g0675400
- 4'-O-methylnorbelladine + dioxygen + Red-NADPH-Hemoprotein-Reductases => (4aR,10bS)-noroxomaritidine + H2O + Ox-NADPH-Hemoprotein-Reductases (EC 1.14.19.50; RXN-18127)
   enzyme: noroxomaritidine synthase, encoded by Os05g0181200, Os01g0183500, Os03g0138200, Os03g0140400, Os03g0140200
- glucoraphanin + dioxygen => H+ + gluconapin + methanesulfonate (EC 1.14.11; RXNQT-4341)
   enzyme: enzyme, encoded by Os05g0576500
- pseudobaptigenin + Red-NADPH-Hemoprotein-Reductases + dioxygen => 2'-hydroxypseudobaptigenin + Ox-NADPH-Hemoprotein-Reductases + H2O (EC 1.14.14.89; RXN-3765)
   enzyme: 4'-methoxyisoflavone 2'-hydroxylase, encoded by Os02g0503900, Os03g0760200, Os03g0760500
- (E)-(4-hydroxyphenyl)acetaldehyde oxime + Red-NADPH-Hemoprotein-Reductases + dioxygen => (S)-4-hydroxymandelonitrile + Ox-NADPH-Hemoprotein-Reductases + 2 H2O (EC 1.14.14.37; 1.14.13.68-RXN)
   enzyme: 4-hydroxyphenylacetaldehyde oxime monooxygenase, encoded by Os03g0850200, Os07g0293000, Os12g0512800, Os07g0292100, Os03g0568400
- N3-fumaramoyl-DAP-DdaD + 2-oxoglutarate + dioxygen => N-3-epoxysuccinamoyl-DAP-DdaD + succinate + CO2 (EC 1.14.11; RXN-16989)
   enzyme: enzyme, encoded by Os01g0190000, Os08g0383800
- a [glycerolipid]-palmitate + dioxygen + Reduced-ferredoxins + H+ => a [glycerolipid]-(3E)-hexadec-3-enoate + H2O + Oxidized-ferredoxins (EC 1.14.19.43; RXN-16053)
   enzyme: palmitoyl-[glycerolipid] 3-(E)-desaturase, encoded by Os08g0187900
- β-carotene + 4 Reduced-ferredoxins + 4 H+ + 2 dioxygen => zeaxanthin + 4 Oxidized-ferredoxins + 2 H2O (EC 1.14.15.24; RXN1F-152)
   enzyme: beta-carotene 3-hydroxylase, encoded by Os04g0578400, Os03g0125100, Os10g0533500
- 7-deoxyloganate + dioxygen + Red-NADPH-Hemoprotein-Reductases => loganate + H2O + Ox-NADPH-Hemoprotein-Reductases (EC 1.14.14.85; RXN-4521)
   enzyme: 7-deoxyloganate 7-hydroxylase, encoded by Os03g0371400
- glucoiberin + dioxygen => H+ + sinigrin + methanesulfonate (EC 1.14.11; RXN-2222)
   enzyme: enzyme, encoded by Os05g0576500
- norfluorocurarine + dioxygen + Red-NADPH-Hemoprotein-Reductases => 18-hydroxynorfluorocurarine + H2O + Ox-NADPH-Hemoprotein-Reductases (EC 1.14.14.188; RXN-22115)
   enzyme: norfluorocurarine 18-hydroxylase, encoded by Os01g0227500
- magnesium-protoporphyrin IX 13-monomethyl ester + 3 NADPH + 2 H+ + 3 dioxygen => 3,8-divinyl protochlorophyllide a + 3 NADP+ + 5 H2O (EC 1.14.13.81; RXN-13191)
   enzyme: magnesium-protoporphyrin IX monomethyl ester (oxidative) cyclase, encoded by Os03g0331600, Os01g0238700, Os01g0279100
- (+)-valencene + Red-NADPH-Hemoprotein-Reductases + dioxygen => (+)-nootkatone + Ox-NADPH-Hemoprotein-Reductases + H2O (EC 1.14.14; RXN-19789)
   enzyme: enzyme, encoded by Os08g0547900, Os01g0700500
- (2S)-naringenin + dioxygen + Red-NADPH-Hemoprotein-Reductases => (2R,3S)-2,4',5,7-tetrahydroxyisoflavanone + Ox-NADPH-Hemoprotein-Reductases + H2O (EC 1.14.14.87; RXN-1541)
   enzyme: naringenin 2-hydroxylase, encoded by CYP93G2 (Os06g0102100); evidence: PMID 20647377. Note: The P450 monoxygenase CYP93G2 was analyzed by recombinant enzyme assays and with transgenic arabidopsis and in a CYP93G2 T-DNA insertion mutant rice [PMID 20647377]. The expressed protein is closely related to Sorghum CYP93G3 with 69.7% sequence identity, has 518 amino acids with a signature sequences of a pro hinge region, an oxygen-binding pocket and a heme-binding motif of P450 enzymes.
- an (E)-ω-(methylsulfanyl)alkanal oxime + dioxygen + Red-NADPH-Hemoprotein-Reductases + glutathione => a (Z)-1-(glutathion-S-yl)-N-hydroxy-ω-(methylsulfanyl)alkan-1-imine + H2O + Ox-NADPH-Hemoprotein-Reductases (EC 1.14.14.43; RXN-18171)
   enzyme: (methylsulfanyl)alkanaldoxime N-monooxygenase, encoded by Os01g0700900
- ergosta-5,7,24(28)-trien-3β-ol + dioxygen + Red-NADPH-Hemoprotein-Reductases => ergosta-5,7,22,24(28)-tetraen-3β-ol + 2 H2O + Ox-NADPH-Hemoprotein-Reductases (EC 1.14.19.41; RXN3O-227)
   enzyme: sterol 22-desaturase, encoded by Os01g0211200, Os01g0210900, Os01g0211600, Os01g0211000
- ent-isokaurene + dioxygen + Red-NADPH-Hemoprotein-Reductases => ent-isokaurene-2β,3β-diol + H2O + Ox-NADPH-Hemoprotein-Reductases (EC 1.14.14.76; RXN-18939)
   enzyme: ent-isokaurene C2/C3-hydroxylase, encoded by Os10g0439924, Os02g0186100, Os06g0642600, Os02g0185200, Os06g0641500, Os02g0185300, Os03g0593600, Os02g0185400, Os06g0671300, Os06g0639800, Os06g0642200, Os03g0594100, Os01g0957800, Os02g0184600, Os02g0185900, Os06g0640100, Os03g0594900, Os02g0186800, Os06g0641800, Os02g0186900, Os02g0186200, Os02g0184900, Os06g0497200, Os02g0184700, Os06g0497350, Os06g0500700, Os01g0957600, Os10g0172100, Os06g0641200, Os06g0642300, Os02g0529800, Os06g0640800, Os06g0642500, Os02g0601500
   enzyme: ent-isokaurene-C2-hydroxylase, encoded by CYP71Z6 (Os02g0570500); evidence: PMID 21985968, 17634747. Note: The cDNA for a diterpene olefin 2α-hydroxylase from Oryza sativa has been codon optimized, N-terminally modified and expressed in E. coli. The cytochrome P450 dependent monooxygenase (CYP71Z6) very specifically hydroxylates ent-isokaurene at C-2α forming the respective ent-2α-hydroxyisokaurene which is an presumed intermediate in oryzalide A biosynthesis. CYP71Z6 is considered an original gene recruited into the chromosome 2 biosynthetic gene cluster [PMID 21985968]. The proposed involvement of the gene in oryzalide A biosynthesis is supported by its co-regulation with the kaurene-synthase-like KSL6 which produces the precursor substrate for CYP71Z6 [PMID 17634747].
- chlorophyllide a + 2 dioxygen + 2 NADPH + 2 H+ => chlorophyllide b + 3 H2O + 2 NADP+ (EC 1.14.13.122; RXN-13398)
   enzyme: chlorophyllide a oxygenase, encoded by Os03g0806300, Os10g0567400, Os10g0567100, Os03g0805900, Os03g0805700
- glucoalyssin + dioxygen => glucobrassicanapin + methanesulfonate + H+ (EC 1.14.11; RXNQT-4344)
   enzyme: enzyme, encoded by Os05g0576500
- (-)-9β-pimara-7,15-diene + dioxygen + Red-NADPH-Hemoprotein-Reductases => (-)-9β-pimara-7,15-dien-19-oate + Ox-NADPH-Hemoprotein-Reductases + H2O + H+ (EC 1.14.14.111; RXN-12883)
   enzyme: 9beta-pimara-7,15-diene oxidase, encoded by Os04g0180400
   enzyme: 9β-pimara-7,15-diene oxidase, encoded by CYP99A3 (Os04g0178400); activated by (-)-jasmonate; evidence: PMID 21175892, 17872948. Note: Utilizing the recoded and N-terminally modified gene of CYP999A3 from Oryza sativa and expressing the rCYP99A3 in E. coli the molecular function of the cytochrome P450 dependent CYP99A3 as a 9β-pimara-7,15-diene oxidase has been demonstrated. CYP99A3 catalyzes the sequential oxidation of the C-19 methyl group of (-)-9β-pimara-7,15-diene to yield (-)-9β-pimara-7,15-dien-19-oate. Those oxidation steps include the transient formation of an diterpenoid alcohol ((-)-9β-pimara-7,15-dien-19-ol), an diterpenoid aldehyde ((-)-9β-pimara-7,15-dien-19-al) and finally the diterpenoid carboxylic acid |(-)-9β-pimara-7,15-dien-19-oate), considered an early intermediate in the momilactone A synthesis which is supported by its natural occurrence in Oryza sativa. In addition, the C19 transformation appears to be a requirement towards the formation of the 19,6-γ-lactone ring which not only finalizes the core structure of styrene but is also eponymous for the compound [PMID 21175892]. The involvement of CYP99A3 had already been indicated by the strong suppression of momilactone biosynthesis when CYP99A3 was knocked-out in Oryza sativa [PMID 17872948]. CYP99A3 was also able to catalyze the same oxidation sequence with 9β-stemod-13(17)-ene to form 9β-stemod-13(17)-en-19-oate via 9β-stemod-13(17)-en-19-ol and 9β-stemod-13(17)-en-19-al. Although those compounds have not yet been identified in Oryza it might provide indication towards the metabolic fate of the ambiguous 9β-stemod-13(17)-ene [PMID 21175892].
- echinenone + 2 Donor-H2 + 2 dioxygen => canthaxanthin + 2 Acceptor + 3 H2O (EC 1.14.99.63; RXN-8185)
   enzyme: beta-carotene 4-ketolase, encoded by Os12g0631800
